Vitamin B6 metabolism in Sarcophilus harrisii
Subsystem of 9305 (GEMsforTrophicLevels), a genome-scale metabolic model of Sarcophilus harrisii. It holds 11 reactions and 8 genes.

1. HMR_4064, EC 3.1.3.74
   H2O + pyridoxal-phosphate → Pi + pyridoxal  (cytosol)
   Genes: SH3BP1 or PHOSPHO2 or PDXP or LOC100922549 or NOL12
   Evidence: PMID 1322411, 14522954

2. HMR_4065, EC 2.7.1.35
   ATP + pyridoxal → ADP + H+ + pyridoxal-phosphate  (cytosol)
   Genes: PDXK
   Evidence: PMID 6088736

3. HMR_4071, EC 1.1.3.12, 1.4.3.5
   H2O2 + pyridoxal ⇌ O2 + pyridoxine  (cytosol)
   Genes: PNPO
   Evidence: PMID 6088736, 9601034

4. HMR_4066, EC 2.7.1.35
   ATP + pyridoxine → ADP + H+ + pyridoxine-phosphate  (cytosol)
   Genes: PDXK
   Evidence: PMID 6088736

5. HMR_4067, EC 1.4.3.5
   O2 + pyridoxine-phosphate → H2O2 + pyridoxal-phosphate  (cytosol)
   Genes: PNPO
   Evidence: PMID 6088736, 9601034

6. HMR_8725, EC 3.1.3.74
   H2O + pyridoxine-phosphate → Pi + pyridoxine  (cytosol)
   Genes: PHOSPHO2 or PDXP

7. HMR_8102, EC 1.2.3.1
   H2O + O2 + pyridoxal → 4-pyridoxate + H2O2  (cytosol)
   Genes: AOX1

8. HMR_4068, EC 2.7.1.35
   ATP + pyridoxamine → ADP + H+ + pyridoxamine-phosphate  (cytosol)
   Genes: PDXK
   Evidence: PMID 6088736

9. HMR_4069, EC 1.4.3.5
   H2O + O2 + pyridoxamine-phosphate → H+ + H2O2 + NH3 + pyridoxal-phosphate  (cytosol)
   Genes: PNPO
   Evidence: PMID 6088736, 9601034

10. HMR_8724, EC 3.1.3.74
   H2O + pyridoxamine-phosphate → Pi + pyridoxamine  (cytosol)
   Genes: PHOSPHO2 or PDXP

11. HMR_4070, EC 1.4.3.5
   H2O + O2 + pyridoxamine → H+ + H2O2 + NH3 + pyridoxal  (cytosol)
   Genes: PNPO
   Evidence: PMID 6088736, 9601034

Genes: SH3BP1, PHOSPHO2, PDXP, LOC100922549, NOL12, PDXK, PNPO, AOX1